Malonyl-CoA biosynthesis in Musicola paradisiaca Ech703

Class: Lipid metabolism. Proteins placed by automatic annotation (unreviewed entries).

Sub-pathway: malonyl-CoA from acetyl-CoA
Step 1 of 1: biotin carboxylase (EC 6.3.4.14). Genes: Dd703_3684 (C6C4N4)
  N(6)-biotinyl-L-lysyl-[protein] + hydrogencarbonate + ATP = N(6)-carboxybiotinyl-L-lysyl-[protein] + ADP + phosphate + H(+) [RHEA:13501]
Step 1 of 1: acetyl-CoA carboxytransferase (EC 2.1.3.15). Genes: accD (Dd703_2574, C6C9S9), accA (Dd703_2964, C6CBX9)
  N(6)-carboxybiotinyl-L-lysyl-[protein] + acetyl-CoA = N(6)-biotinyl-L-lysyl-[protein] + malonyl-CoA [RHEA:54728]
